MapMan bin: Coenzyme metabolism > iron-sulfur cluster assembly machinery > mitochondrial ISC system > transfer phase
Species: Trifolium pratense
Database: MapMan bin assignment (PLAZA 5.0)
Identifier: 7.11.2.2
Parent bin: Coenzyme metabolism > iron-sulfur cluster assembly machinery > mitochondrial ISC system
Child terms with annotated genes: Coenzyme metabolism > iron-sulfur cluster assembly machinery > mitochondrial ISC system > transfer phase > scaffold protein (ISC-A) (2); Coenzyme metabolism > iron-sulfur cluster assembly machinery > mitochondrial ISC system > transfer phase > scaffold protein (NFU4/5) (1); Coenzyme metabolism > iron-sulfur cluster assembly machinery > mitochondrial ISC system > transfer phase > assembly factor (INDL) (1); Coenzyme metabolism > iron-sulfur cluster assembly machinery > mitochondrial ISC system > transfer phase > assembly factor (IBA57) (1); Coenzyme metabolism > iron-sulfur cluster assembly machinery > mitochondrial ISC system > transfer phase > chaperone (HSCA) (2); Coenzyme metabolism > iron-sulfur cluster assembly machinery > mitochondrial ISC system > transfer phase > chaperone (HSCB) (1)

Coenzyme metabolism > iron-sulfur cluster assembly machinery > mitochondrial ISC system > transfer phase > scaffold protein (ISC-A) (2):
TPR.G9901 TPR.G4681

Coenzyme metabolism > iron-sulfur cluster assembly machinery > mitochondrial ISC system > transfer phase > scaffold protein (NFU4/5) (1):
TPR.G10412

Coenzyme metabolism > iron-sulfur cluster assembly machinery > mitochondrial ISC system > transfer phase > assembly factor (INDL) (1):
TPR.G9053

Coenzyme metabolism > iron-sulfur cluster assembly machinery > mitochondrial ISC system > transfer phase > assembly factor (IBA57) (1):
TPR.G214

Coenzyme metabolism > iron-sulfur cluster assembly machinery > mitochondrial ISC system > transfer phase > chaperone (HSCA) (2):
- TPR.G16895
- TPR.G32642

Coenzyme metabolism > iron-sulfur cluster assembly machinery > mitochondrial ISC system > transfer phase > chaperone (HSCB) (1):
TPR.G21244
